Organism: Bifidobacterium tissieri. Proteins placed by automatic annotation (unreviewed entries).

Member: D-alanine--D-alanine ligase (EC 6.3.2.4). Genes: ddl (BTIS_0973, A0A261FGJ6)
  2 D-alanine + ATP = D-alanyl-D-alanine + ADP + phosphate + H(+) [RHEA:11224]
Member: UDP-N-acetylmuramate dehydrogenase (EC 1.3.1.98). Genes: murB (BTIS_0501, A0A261FHZ0)
  UDP-N-acetyl-alpha-D-muramate + NADP(+) = UDP-N-acetyl-3-O-(1-carboxyvinyl)-alpha-D-glucosamine + NADPH + H(+) [RHEA:12248]
Member: glutamate racemase (EC 5.1.1.3). Genes: murI (BTIS_1903, A0A261F9U0)
  L-glutamate = D-glutamate [RHEA:12813]
Member: UDP-N-acetylmuramoyl-L-alanine--D-glutamate ligase (EC 6.3.2.9). Genes: murD (BTIS_1055, A0A261FFA6)
  UDP-N-acetyl-alpha-D-muramoyl-L-alanine + D-glutamate + ATP = UDP-N-acetyl-alpha-D-muramoyl-L-alanyl-D-glutamate + ADP + phosphate + H(+) [RHEA:16429]
Member: UDP-N-acetylglucosamine 1-carboxyvinyltransferase (EC 2.5.1.7). Genes: murA (BTIS_0365, A0A261FHK6)
  phosphoenolpyruvate + UDP-N-acetyl-alpha-D-glucosamine = UDP-N-acetyl-3-O-(1-carboxyvinyl)-alpha-D-glucosamine + phosphate [RHEA:18681]
Member: UDP-N-acetylmuramate--L-alanine ligase (EC 6.3.2.8). Genes: murC (BTIS_1058, A0A261FFA8)
  UDP-N-acetyl-alpha-D-muramate + L-alanine + ATP = UDP-N-acetyl-alpha-D-muramoyl-L-alanine + ADP + phosphate + H(+) [RHEA:23372]
Member: UDP-N-acetylmuramoyl-tripeptide--D-alanyl-D-alanine ligase (EC 6.3.2.10). Genes: murF (BTIS_1053, A0A261FF93)
  D-alanyl-D-alanine + UDP-N-acetyl-alpha-D-muramoyl-L-alanyl-gamma-D-glutamyl-meso-2,6-diaminopimelate + ATP = UDP-N-acetyl-alpha-D-muramoyl-L-alanyl-gamma-D-glutamyl-meso-2,6-diaminopimeloyl-D-alanyl-D-alanine + ADP + phosphate + H(+) [RHEA:28374]
Member: phospho-N-acetylmuramoyl-pentapeptide-transferase (EC 2.7.8.13). Genes: mraY (BTIS_1054, A0A261FFR7)
  UDP-N-acetyl-alpha-D-muramoyl-L-alanyl-gamma-D-glutamyl-meso-2,6-diaminopimeloyl-D-alanyl-D-alanine + di-trans,octa-cis-undecaprenyl phosphate = di-trans,octa-cis-undecaprenyl diphospho-N-acetyl-alpha-D-muramoyl-L-alanyl-D-glutamyl-meso-2,6-diaminopimeloyl-D-alanyl-D-alanine + UMP [RHEA:28386]
Member: undecaprenyldiphospho-muramoylpentapeptide beta-N-acetylglucosaminyltransferase (EC 2.4.1.227). Genes: murG (BTIS_1057, A0A261FFZ4)
  di-trans,octa-cis-undecaprenyl diphospho-N-acetyl-alpha-D-muramoyl-L-alanyl-D-glutamyl-meso-2,6-diaminopimeloyl-D-alanyl-D-alanine + UDP-N-acetyl-alpha-D-glucosamine = di-trans,octa-cis-undecaprenyl diphospho-[N-acetyl-alpha-D-glucosaminyl-(1->4)]-N-acetyl-alpha-D-muramoyl-L-alanyl-D-glutamyl-meso-2,6-diaminopimeloyl-D-alanyl-D-alanine + UDP + H(+) [RHEA:31227]
Member: lipid II isoglutaminyl synthase (glutamine-hydrolyzing) (EC 6.3.5.13); glutaminase (EC 3.5.1.2). Genes: gatD (BTIS_0922, A0A261FG14)
  beta-D-GlcNAc-(1->4)-Mur2Ac(oyl-L-Ala-gamma-D-Glu-L-Lys-D-Ala-D-Ala)-di-trans,octa-cis-undecaprenyl diphosphate + L-glutamine + ATP + H2O = beta-D-GlcNAc-(1->4)-Mur2Ac(oyl-L-Ala-D-isoglutaminyl-L-Lys-D-Ala-D-Ala)-di-trans,octa-cis-undecaprenyl diphosphate + L-glutamate + ADP + phosphate + H(+) [RHEA:57928]
  L-glutamine + H2O = L-glutamate + NH4(+) [RHEA:15889]
Member: lipid II isoglutaminyl synthase (glutamine-hydrolyzing) (EC 6.3.5.13). Genes: murT (BTIS_0921, A0A261FGI3)
  beta-D-GlcNAc-(1->4)-Mur2Ac(oyl-L-Ala-gamma-D-Glu-L-Lys-D-Ala-D-Ala)-di-trans,octa-cis-undecaprenyl diphosphate + L-glutamine + ATP + H2O = beta-D-GlcNAc-(1->4)-Mur2Ac(oyl-L-Ala-D-isoglutaminyl-L-Lys-D-Ala-D-Ala)-di-trans,octa-cis-undecaprenyl diphosphate + L-glutamate + ADP + phosphate + H(+) [RHEA:57928]
  beta-D-GlcNAc-(1->4)-Mur2Ac(oyl-L-Ala-gamma-D-O-P-Glu-L-Lys-D-Ala-D-Ala)-di-trans,octa-cis-undecaprenyl diphosphate + NH4(+) = beta-D-GlcNAc-(1->4)-Mur2Ac(oyl-L-Ala-D-isoglutaminyl-L-Lys-D-Ala-D-Ala)-di-trans,octa-cis-undecaprenyl diphosphate + phosphate + H(+) [RHEA:57932]
  beta-D-GlcNAc-(1->4)-Mur2Ac(oyl-L-Ala-gamma-D-Glu-L-Lys-D-Ala-D-Ala)-di-trans,octa-cis-undecaprenyl diphosphate + ATP = beta-D-GlcNAc-(1->4)-Mur2Ac(oyl-L-Ala-gamma-D-O-P-Glu-L-Lys-D-Ala-D-Ala)-di-trans,octa-cis-undecaprenyl diphosphate + ADP [RHEA:59488]
Other members. Genes: BTIS_1830 (A0A261FC00), BTIS_1206 (A0A261FG31)

Pathway: peptidoglycan biosynthesis (cell wall biogenesis) in Bifidobacterium tissieri.
